One subsystem of KBase model GCF_000024625.1, a genome-scale metabolic model of Methanocaldococcus vulcanius M7: 4 reactions and 4 genes.
The model file names no subsystems; reactions are grouped by the subsystem or pathway that their identifiers have in BiGG, VMH, KEGG or MetaCyc, so a group may be only a fragment of its pathway.

- ATP + CoA + Pimelate -> PPi + AMP + H+ + Pimeloyl-CoA in the cytosol. 6-Carboxyhyxanoate:CoA ligase (AMP-forming) (EC 6.2.1.14), encoded by bioW.
- L-Alanine + H+ + Pimeloyl-CoA -> CoA + CO2 + 8-Amino-7-oxononanoate in the cytosol. 6-Carboxyhexanoyl-CoA:L-alanine C-carboxyhexanoyltransferase (decarboxylating) (EC 2.3.1.47), encoded by bioF.
- S-Adenosyl-L-methionine + 8-Amino-7-oxononanoate <-> 7-8-Diaminononanoate + S-Adenosyl-4-methylthio-2-oxobutanoate in the cytosol. S-Adenosyl-L-methionine:8-amino-7-oxononanoate aminotransferase (EC 2.6.1.62), encoded by bioA.
- ATP + CO2 + 7-8-Diaminononanoate -> ADP + Phosphate + 3 H+ + Dethiobiotin in the cytosol. 7,8-Diaminononanoate:carbon-dioxide cyclo-ligase (EC 6.3.3.3), encoded by bioD.

Subsystem: Biotin metabolism